A KEGG organism pathway
Organism: Nyctereutes procyonoides (raccoon dog) (Eukaryotes > Animals > Mammals > Carnivora)
Genes are placed on KEGG's reference pathway by orthology. The organism may not use every step.

Interactions and regulation (reference wiring, genes placed by orthology)
Key: -> activation, -| inhibition, => induced expression, =| repressed expression, --- binding, -+- dissociation, ..> indirect effect, -/- lost interaction, ... state change.
LAMA2/LAMA1 --- DAG1
DAG1 --- DAG1
DAG1 --- DMD; the complex of SGCD + SGCG/SGCZ + SGCB + SGCA/SGCE
DMD --- ACTG1/ACTB
the complex of ITGA1 group (ITGA1, ITGA2, ITGA2B, ITGA3, ITGA4, ITGA5, ITGA6, ITGA7, ITGA8, ITGA9, ITGA10, ITGA11, ITGAV) + ITGB1 group (ITGB1, ITGB3, ITGB4, ITGB5, ITGB6, ITGB7, ITGB8) --- ACTG1/ACTB
SSPN --- the complex of SGCD + SGCG/SGCZ + SGCB + SGCA/SGCE
CAV3 --- NOS1
NOS1 --- the complex of SNTA1/SNTB2/SNTB1 + DTNA + DMD
ADRB1 -> GNAS/129497848 [GNAS]/129512833 [GNAS]
GNAS/129497848 [GNAS]/129512833 [GNAS] -> ADCY2 group (ADCY2, ADCY3, ADCY4, ADCY5, ADCY6, ADCY7, ADCY8, ADCY9, 129515724 [ADCY1], 129516202 [ADCY1])
ADCY2 group -> 3',5'-Cyclic AMP
3',5'-Cyclic AMP -> PRKACB/PRKACA
PRKACB/PRKACA -> CACNA1C group (CACNA1C, CACNA1D, CACNA1F, CACNA1S, CACNB1, CACNB2, CACNB3, CACNA2D1, CACNA2D2, CACNA2D3, CACNA2D4, CACNG1, CACNG2, CACNG3, CACNG4, CACNG5, CACNG6, CACNG7, CACNG8, 129495608 [CACNB4], 129514650 [CACNB4]); RYR2 (phosphorylation)
PRKACB/PRKACA -| PLN (phosphorylation)
PLN -| ATP2A2/ATP2A3/ATP2A1
TNNC1 --- TNNI3; TNNT2
TNNT2 --- TNNI3; TPM1 group (TPM1, TPM2, TPM3, TPM4, 129509253 [TPM3])
TNNI3 --- ACTC1
ACTC1 --- TPM1 group; 129499356 [MYH6_7]/129499357 [MYH6_7]
129499356 [MYH6_7]/129499357 [MYH6_7] --- MYL3; MYL2
MYBPC3 --- 129499356 [MYH6_7]/129499357 [MYH6_7]

Genes
TNF (129512779): tumor necrosis factor [K03156]
ADRB1 (129523256): LOW QUALITY PROTEIN: beta-1 adrenergic receptor [K04141]
PRKACB (129519960): cAMP-dependent protein kinase catalytic subunit beta isoform X1 [K04345; EC 2.7.11.11]
PRKACA (129521768): cAMP-dependent protein kinase catalytic subunit alpha isoform X1 [K04345; EC 2.7.11.11]
GNAS (129497792): guanine nucleotide-binding protein G(s) subunit alpha isoforms XLas isoform X1 [K04632]
129497848: guanine nucleotide-binding protein G(s) subunit alpha [K04632]
129512833: guanine nucleotide-binding protein G(s) subunit alpha [K04632]
CACNA1C (129503382): LOW QUALITY PROTEIN: voltage-dependent L-type calcium channel subunit alpha-1C [K04850]
CACNA1D (129521343): voltage-dependent L-type calcium channel subunit alpha-1D [K04851]
CACNA1F (129517804): voltage-dependent L-type calcium channel subunit alpha-1F isoform X1 [K04853]
CACNA1S (129505985): voltage-dependent L-type calcium channel subunit alpha-1S [K04857]
CACNA2D1 (129494126): voltage-dependent calcium channel subunit alpha-2/delta-1 isoform X1 [K04858]
CACNA2D2 (129522054): voltage-dependent calcium channel subunit alpha-2/delta-2 isoform X1 [K04859]
CACNA2D3 (129521308): voltage-dependent calcium channel subunit alpha-2/delta-3 [K04860]
CACNA2D4 (129503363): voltage-dependent calcium channel subunit alpha-2/delta-4 [K04861]
CACNB1 (129515391): voltage-dependent L-type calcium channel subunit beta-1 isoform X1 [K04862]
CACNB2 (129513497): voltage-dependent L-type calcium channel subunit beta-2 isoform X1 [K04863]
CACNB3 (129517393): voltage-dependent L-type calcium channel subunit beta-3 isoform X1 [K04864]
129495608: voltage-dependent L-type calcium channel subunit beta-4 [K04865]
129514650: voltage-dependent L-type calcium channel subunit beta-4 [K04865]
CACNG1 (129511176): voltage-dependent calcium channel gamma-1 subunit [K04866]
CACNG2 (129511800): voltage-dependent calcium channel gamma-2 subunit [K04867]
CACNG3 (129519170): voltage-dependent calcium channel gamma-3 subunit [K04868]
CACNG4 (129503801): voltage-dependent calcium channel gamma-4 subunit [K04869]
CACNG5 (129515297): voltage-dependent calcium channel gamma-5 subunit [K04870]
CACNG6 (129500498): voltage-dependent calcium channel gamma-6 subunit [K04871]
CACNG7 (129500567): voltage-dependent calcium channel gamma-7 subunit isoform X1 [K04872]
CACNG8 (129500740): LOW QUALITY PROTEIN: voltage-dependent calcium channel gamma-8 subunit [K04873]
RYR2 (129499256): ryanodine receptor 2 [K04962]
IGF1 (129516962): insulin-like growth factor I isoform X1 [K05459]
LAMA2 (129499887): laminin subunit alpha-2 [K05637]
LAMA1 (129509151): laminin subunit alpha-1 [K05637]
ACTG1 (129508542): actin, cytoplasmic 2 [K05692]
ACTB (129519522): actin, cytoplasmic 1 [K05692]
ITGB1 (129499050): integrin beta-1 [K05719]
SLC8A3 (129495833): sodium/calcium exchanger 3 isoform X1 [K05849]
SLC8A2 (129500162): sodium/calcium exchanger 2 isoform X1 [K05849]
SLC8A1 (129510994): sodium/calcium exchanger 1 isoform X1 [K05849]
PLN (129500678): cardiac phospholamban [K05852]
ATP2A2 (129508024): sarcoplasmic/endoplasmic reticulum calcium ATPase 2 [K05853; EC 7.2.2.10]
ATP2A3 (129513950): sarcoplasmic/endoplasmic reticulum calcium ATPase 3 isoform X1 [K05853; EC 7.2.2.10]
ATP2A1 (129520194): sarcoplasmic/endoplasmic reticulum calcium ATPase 1 isoform X1 [K05853; EC 7.2.2.10]
TNNC1 (129521858): troponin C, slow skeletal and cardiac muscles [K05865]
DAG1 (129521574): dystroglycan 1 [K06265]
ITGA2B (129517464): integrin alpha-IIb isoform X1 [K06476]
ITGA1 (129509436): integrin alpha-1 [K06480]
ITGA2 (129509463): integrin alpha-2 [K06481]
ITGA3 (129508260): integrin alpha-3 isoform X1 [K06482]
ITGA4 (129498932): integrin alpha-4 isoform X1 [K06483]
ITGA5 (129517324): integrin alpha-5 [K06484]
ITGA6 (129498507): integrin alpha-6 isoform X1 [K06485]
ITGAV (129498520): integrin alpha-V isoform X1 [K06487]
ITGB3 (129515660): integrin beta-3 isoform X1 [K06493]
ITGB4 (129505593): integrin beta-4 isoform X1 [K06525]
ITGA7 (129511683): integrin alpha-7 isoform X1 [K06583]
ITGA8 (129513919): integrin alpha-8 [K06584]
ITGA9 (129507173): integrin alpha-9 [K06585]
ITGA10 (129501540): integrin alpha-10 isoform X1 [K06586]
ITGA11 (129506197): integrin alpha-11 [K06587]
ITGB5 (129503672): integrin beta-5 isoform X1 [K06588]
ITGB6 (129498547): integrin beta-6 isoform X1 [K06589]
ITGB7 (129517201): integrin beta-7 isoform X1 [K06590]
ITGB8 (129502721): integrin beta-8 isoform X1 [K06591]
DES (129522722): desmin [K07610]
129515724: adenylate cyclase 1 [K08041; EC 4.6.1.1]
129516202: adenylate cyclase 1 [K08041; EC 4.6.1.1]
ADCY2 (129498939): adenylate cyclase type 2 [K08042; EC 4.6.1.1]
ADCY3 (129510932): adenylate cyclase type 3 [K08043; EC 4.6.1.1]
ADCY4 (129499511): adenylate cyclase type 4 isoform X1 [K08044; EC 4.6.1.1]
ADCY5 (129503910): adenylate cyclase type 5 [K08045; EC 4.6.1.1]
ADCY6 (129517234): adenylate cyclase type 6 isoform X1 [K08046; EC 4.6.1.1]
ADCY7 (129513386): adenylate cyclase type 7 isoform X1 [K08047; EC 4.6.1.1]
ADCY8 (129502672): adenylate cyclase type 8 [K08048; EC 4.6.1.1]
ADCY9 (129519450): adenylate cyclase type 9 [K08049; EC 4.6.1.1]
TPM3 (129508744): tropomyosin alpha-3 chain isoform X1 [K09290]
129509253: tropomyosin alpha-3 chain-like isoform X1 [K09290]
AGT (129499243): angiotensinogen [K09821]
MYL2 (129508394): myosin regulatory light chain 2, ventricular/cardiac muscle isoform [K10351]
DMD (129518783): dystrophin isoform X1 [K10366]
TPM1 (129506434): tropomyosin alpha-1 chain isoform X1 [K10373]
TPM2 (129495107): tropomyosin beta chain isoform X1 [K10374]
TPM4 (129521619): tropomyosin alpha-4 chain isoform X1 [K10375]
TNNI3 (129500670): troponin I, cardiac muscle [K12044]
TNNT2 (129505748): troponin T, cardiac muscle isoform X1 [K12045]
ACTC1 (129504275): actin, alpha cardiac muscle 1 [K12314]
SGCD (129509617): delta-sarcoglycan [K12563]
SGCG (129504530): gamma-sarcoglycan [K12564]
SGCA (129516597): alpha-sarcoglycan [K12565]
SGCB (129520536): beta-sarcoglycan [K12566]
TTN (129498493): LOW QUALITY PROTEIN: titin [K12567; EC 2.7.11.1]
MYBPC3 (129503161): myosin-binding protein C, cardiac-type [K12568]
EMD (129517646): emerin [K12569]
LMNA (129508638): lamin [K12641]
MYL3 (129521946): myosin light chain 3 [K12749]
CAV3 (129521986): caveolin-3 [K12959]
NOS1 (129508386): nitric oxide synthase, brain [K13240; EC 1.14.13.39]
TGFB1 (129500810): transforming growth factor beta-1 proprotein isoform X1 [K13375]
TGFB2 (129515208): transforming growth factor beta-2 proprotein isoform X1 [K13376]
TGFB3 (129496088): transforming growth factor beta-3 proprotein [K13377]
129499356: myosin-7 [K17751]
129499357: myosin-6 [K17751]
SSPN (129505568): sarcospan [K22194]
SNTA1 (129498427): alpha-syntrophin [K24063]
SNTB2 (129497064): beta-syntrophin [K24064]
SNTB1 (129502416): beta-syntrophin [K24064]
DTNA (129508813): dystrobrevin alpha [K26998]
SGCE (129498303): epsilon-sarcoglycan [K27061]
SGCZ (129515994): zeta-sarcoglycan [K27062]

The pathway described above: Dilated cardiomyopathy - Nyctereutes procyonoides (raccoon dog)
KEGG pathway npo05414
Class: Human Diseases > Cardiovascular disease

Dilated cardiomyopathy (DCM) is a heart muscle disease characterised by dilation and impaired contraction of the left or both ventricles that results in progressive heart failure and sudden cardiac death from ventricular arrhythmia. Genetically inherited forms of DCM ("familial" DCM) have been identified in 25-35% of patients presenting with this disease, and the inherited gene defects are an important cause of "familial" DCM. The pathophysiology may be separated into two categories: defects in force generation and defects in force transmission. In cases where an underlying pathology cannot be identified, the patient is diagnosed with an "idiopathic" DCM. Current hypotheses regarding causes of "idiopathic" DCM focus on myocarditis induced by enterovirus and subsequent autoimmune myocardium impairments. Antibodies to the beta1-adrenergic receptor (beta1AR), which are detected in a substantial number of patients with "idiopathic" DCM, may increase the concentration of intracellular cAMP and intracellular Ca2+, a condition often leading to a transient hyper-performance of the heart followed by depressed heart function and heart failure.
